One subsystem of Gut microbiome atlas model msp_1370, a genome-scale metabolic model of unclassified RF39 Mollicutes (metagenomic species pangenome msp_1370): 7 reactions.
The model file names no subsystems; reactions are grouped by the subsystem or pathway that their identifiers have in BiGG, VMH, KEGG or MetaCyc, so a group may be only a fragment of its pathway.

reaction | equation | compartment | EC | gene rule | PMID
ATP:4-amino-5-hydroxymethyl-2-methylpyrimidine 5-phosphotransferase | ATP + Toxopyrimidine → ADP + 4-Amino-5-phosphomethyl-2-methylpyrimidine | cytosol | 2.7.1.49 | - | -
ATP:4-amino-2-methyl-5-phosphomethylpyrimidine phosphotransferase | ATP + 4-Amino-5-phosphomethyl-2-methylpyrimidine ⇌ ADP + 4-Amino-2-methyl-5-diphosphomethylpyrimidine | cytosol | 2.7.4.7 | - | -
2-Methyl-4-amino-5-hydroxymethylpyrimidine-diphosphate:4-methyl-5- | H+ + 4-Methyl-5--2-phosphoethyl-thiazole + 4-Amino-2-methyl-5-diphosphomethylpyrimidine ⇌ PPi + Thiamine phosphate | cytosol | 2.5.1.3 | - | -
thiamin phosphatase, extracellular | H2O + Thiamine phosphate → Phosphate + H+ + Thiamin | cytosol | 3.1.3.-, 3.1.3.2 | - | -
ATP:thiamin pyrophosphotransferase | ATP + Thiamin → AMP + TPP | cytosol | 2.7.6.2 | - | -
Thiamin diphosphate phosphohydrolase | H2O + TPP → Phosphate + H+ + Thiamine phosphate | cytosol | 3.6.1.15 | - | -
L-cysteine:[ThiI] sulfurtransferase | L-Cysteine + C15811 ⇌ L-Alanine + C15812 | cytosol | 2.8.1.7 | - | -

Subsystem: Thiamine metabolism